Organism: Zoysia japonica ssp. nagirizaki
Source: MapMan bin assignment (PLAZA 5.0)

Genes assigned to this bin (10):
Zjn_sc00009.1.g05380.1.sm.mk, Zjn_sc00012.1.g05290.1.sm.mk, Zjn_sc00017.1.g03710.1.am.mk, Zjn_sc00034.1.g05930.1.sm.mk, Zjn_sc00049.1.g01110.1.sm.mk, Zjn_sc00058.1.g03010.1.am.mk, Zjn_sc00067.1.g02180.1.sm.mkhc, Zjn_sc00141.1.g00080.1.sm.mkhc, Zjn_sc00153.1.g00340.1.sm.mkhc, Zjn_sc00952.1.g00020.1.am.mk

MapMan bin: Chromatin organisation > chromatin structure > DNA wrapping > histone (H3)
Identifier: 12.1.1.3
Parent bin: Chromatin organisation > chromatin structure > DNA wrapping
